A KEGG organism pathway
Organism: Lacunisphaera limnophila (Prokaryotes > Bacteria > Verrucomicrobiota > Lacunisphaera)
Derived from the reference map by orthology, which does not show that the pathway is active here.

[Reaction sequence 1]
(1) 5-Phospho-alpha-D-ribose 1-diphosphate <=> 1-(5-Phospho-D-ribosyl)-ATP. 1-(5-Phospho-D-ribosyl)-ATP + Diphosphate <=> ATP + 5-Phospho-alpha-D-ribose 1-diphosphate (R01071, EC 2.4.2.17). Catalysed by ATP phosphoribosyltransferase: hisG (Verru16b_01186).
(2) 1-(5-Phospho-D-ribosyl)-ATP => Phosphoribosyl-AMP. 1-(5-Phospho-D-ribosyl)-ATP + H2O <=> Phosphoribosyl-AMP + Diphosphate (R04035, EC 3.6.1.31). Catalysed by phosphoribosyl-AMP cyclohydrolase / phosphoribosyl-ATP pyrophosphohydrolase: hisE (Verru16b_01179).
(3) Phosphoribosyl-AMP => 5-(5-Phospho-D-ribosylaminoformimino)-1-(5-phosphoribosyl)-imidazole-4-carboxamide. Phosphoribosyl-AMP + H2O <=> 5-(5-Phospho-D-ribosylaminoformimino)-1-(5-phosphoribosyl)-imidazole-4-carboxamide (R04037, EC 3.5.4.19). Catalysed by phosphoribosyl-AMP cyclohydrolase / phosphoribosyl-ATP pyrophosphohydrolase: hisE.
(4) 5-(5-Phospho-D-ribosylaminoformimino)-1-(5-phosphoribosyl)-imidazole-4-carboxamide <=> N-(5'-Phospho-D-1'-ribulosylformimino)-5-amino-1-(5''-phospho-D-ribosyl)-4-imidazolecarboxamide (R04640, EC 5.3.1.16). Catalysed by phosphoribosylformimino-5-aminoimidazole carboxamide ribotide isomerase: hisA (Verru16b_01181).
(5) N-(5'-Phospho-D-1'-ribulosylformimino)-5-amino-1-(5''-phospho-D-ribosyl)-4-imidazolecarboxamide => D-erythro-1-(Imidazol-4-yl)glycerol 3-phosphate. N-(5'-Phospho-D-1'-ribulosylformimino)-5-amino-1-(5''-phospho-D-ribosyl)-4-imidazolecarboxamide + L-Glutamine <=> D-erythro-1-(Imidazol-4-yl)glycerol 3-phosphate + 1-(5'-Phosphoribosyl)-5-amino-4-imidazolecarboxamide + L-Glutamate (R04558, EC 4.3.2.10). Catalysed by imidazole glycerol-phosphate synthase subunit HisF: hisF_2 (Verru16b_02055), hisF_1 (Verru16b_01180); imidazole glycerol-phosphate synthase subunit HisH: hisH1 (Verru16b_02056), hisH (Verru16b_01182).
(6) D-erythro-1-(Imidazol-4-yl)glycerol 3-phosphate => 3-(Imidazol-4-yl)-2-oxopropyl phosphate. D-erythro-1-(Imidazol-4-yl)glycerol 3-phosphate <=> 3-(Imidazol-4-yl)-2-oxopropyl phosphate + H2O (R03457, EC 4.2.1.19). Catalysed by imidazoleglycerol-phosphate dehydratase / histidinol-phosphatase: hisB (Verru16b_01183).
(7) 3-(Imidazol-4-yl)-2-oxopropyl phosphate <=> L-Histidinol phosphate. L-Histidinol phosphate + 2-Oxoglutarate <=> 3-(Imidazol-4-yl)-2-oxopropyl phosphate + L-Glutamate (R03243, EC 2.6.1.9). Catalysed by histidinol-phosphate aminotransferase: hisC2 (Verru16b_00786), hisC (Verru16b_01184).
(8) L-Histidinol phosphate => L-Histidinol. L-Histidinol phosphate + H2O <=> L-Histidinol + Orthophosphate (R03013, EC 3.1.3.15). Catalysed by imidazoleglycerol-phosphate dehydratase / histidinol-phosphatase: hisB; histidinol-phosphatase: hisN (Verru16b_01668).
(9) L-Histidinol => L-Histidinal. L-Histidinol + NAD+ <=> L-Histidinal + NADH + H+ (R03012, EC 1.1.1.23). Catalysed by histidinol dehydrogenase: hisD (Verru16b_01185).
(10) L-Histidinal => L-Histidine. L-Histidinal + H2O + NAD+ <=> L-Histidine + NADH + H+ (R01163, EC 1.1.1.23). Catalysed by histidinol dehydrogenase: hisD.

[Further reactions]
* Imidazole-4-acetaldehyde => Imidazole-4-acetate. Imidazole-4-acetaldehyde + NAD+ + H2O <=> Imidazole-4-acetate + NADH + H+ (R04065, EC 1.2.1.3). Catalysed by aldehyde dehydrogenase (NAD+): aldA (Verru16b_00949).
* N-Methylhistamine => Methylimidazole acetaldehyde. N-Methylhistamine + H2O + Oxygen <=> Methylimidazole acetaldehyde + Ammonia + Hydrogen peroxide (R04674, EC 1.4.3.4). Catalysed by monoamine oxidase: rebO (Verru16b_01010).

The pathway described above: Histidine metabolism - Lacunisphaera limnophila
KEGG pathway obg00340
Class: Metabolism > Amino acid metabolism

[Modules complete in this genome]
* Histidine biosynthesis, PRPP => histidine (M00026)
